CTP biosynthesis via salvage pathway in Carex littledalei

Class: Pyrimidine metabolism. Proteins placed by automatic annotation (unreviewed entries).

Sub-pathway: CTP from cytidine
Step 1 of 3: uridine/cytidine kinase (EC 2.7.1.48). Genes: FCM35_KLT21725 (A0A833VCU1)
  uridine + ATP = UMP + ADP + H(+) [RHEA:16825]
  cytidine + ATP = CMP + ADP + H(+) [RHEA:24674]
Step 1 of 3: uridine/cytidine kinase (EC 2.7.1.48). Genes: FCM35_KLT17785 (A0A833VVN1)
  cytidine + ATP = CMP + ADP + H(+) [RHEA:24674]
  uridine + ATP = UMP + ADP + H(+) [RHEA:16825]
